# Autophagy - animal - Dermatophagoides farinae (American house dust mite)
KEGG pathway dfr04140
Organism: Dermatophagoides farinae (American house dust mite) (Eukaryotes > Animals > other Arthropods > Chelicerates)
Derived from the reference map by orthology, which does not show that the pathway is active here.
Only part of this genome's gene assignments is listed here.
Class: Cellular Processes > Transport and catabolism

[Interactions and regulation (reference wiring, genes placed by orthology)]
- Pten inhibits Phosphatidylinositol-3,4,5-trisphosphate by dephosphorylation.
- Phosphatidylinositol-3,4,5-trisphosphate activates Pdk1.
- Pdk1 activates Akt by phosphorylation.
- Akt inhibits the complex of gig + Tsc1 by phosphorylation.
- The complex of gig + Tsc1 inhibits Rheb.
- Rheb activates the complex of raptor + mTor.
- The complex of raptor + mTor activates Tap42 and 124497029 [RPS6KB].
- The complex of raptor + mTor inhibits Atg1 and Atg13 by phosphorylation.
- 124497029 [RPS6KB] indirectly inhibits chico.
- chico activates Pi3K92E group (Pi3K92E, 124500072 [PIK3CA_B_D], 124490550 [PIK3R1_2_3], 124497231 [PIK3R1_2_3]).
- Pi3K92E group activates Phosphatidylinositol-3,4,5-trisphosphate by phosphorylation.
- Tap42 activates 124491951 [PPP2C].
- 124491951 [PPP2C] inhibits Atg1 by dephosphorylation.
- Atg1 activates Atg2, Atg17, Atg13 and 124499470 [BECN] by phosphorylation.
- Atg1 activates Atg14.
- Atg1 binds Atg101.
- Atg13 activates Atg9, Atg14 and 124489799 [VMP1].
- Atg13 binds Atg17 and Atg101.
- Atg17 activates Atg16.
- 124489799 [VMP1] activates 124499470 [BECN].
- 124499470 [BECN] activates 124491182 [NRBF2] and Pi3K59F.
- 124491182 [NRBF2] activates Pi3K59F.
- Pi3K59F activates 1-Phosphatidyl-D-myo-inositol by phosphorylation.
- Atg14 activates 124491182 [NRBF2].
- Atg14 binds 124499470 [BECN].
- Atg2 binds Atg18a/124496921 [WDR45]/124498975 [WDR45].
- Atg18a/124496921 [WDR45]/124498975 [WDR45] activates Atg16.
- Ras85D indirectly activates Pdk1.
- Dsor1 activates rl by phosphorylation.
- rl activates the complex of gig + Tsc1 by phosphorylation.
- Rab8 binds GDP.
- Rab8 binds GTP.
- 124500361 [HIF1A] indirectly activates BNIP3.
- BNIP3 inhibits Rheb and 124499546 [BCL2L1].
- 124499546 [BCL2L1] inhibits 124499470 [BECN].
- 124493693 [PRKCD] activates 124494297 [JNK]/124496519 [JNK].
- 124494297 [JNK]/124496519 [JNK] inhibits 124499546 [BCL2L1] by phosphorylation.
- The complex of 124492904 [RRAGA_B]/124498326 [RRAGA_B] + RagC-D activates the complex of raptor + mTor.
- 124496052 [STK11]/124496060 [STK11] activates AMPKalpha group (AMPKalpha, 124494305 [PRKAA], 124494576 [PRKAA], 124494873 [PRKAA]) by phosphorylation.
- AMPKalpha group activates the complex of gig + Tsc1 by phosphorylation.
- AMPKalpha group inhibits raptor by phosphorylation.
- raptor binds mTor.
- 124498658 [MAP3K7] activates AMPKalpha group by phosphorylation.
- Pka-C1 inhibits AMPKalpha group, Atg1, Atg13 and 124491992 [GABARAP]/124491652 [MAP1LC]/124495645 [MAP1LC] by phosphorylation.
- Itpr inhibits 124499470 [BECN].
- Traf4 activates Atg1 by ubiquitination.
- 124495868 [STX17] activates Atg14.
- 124500268 [SUPT20H] activates Atg9.
- EndoB activates 124491271 [UVRAG] and Atg9.
- 124491271 [UVRAG] indirectly inhibits Atg14.
- 124491271 [UVRAG] activates 124499470 [BECN].
- 124493863 [ERN1] indirectly activates 124494297 [JNK]/124496519 [JNK].
- 124492908 [EIF2AK3] activates eIF2alpha by phosphorylation.
- 124499848 [EIF2AK4] activates eIF2alpha by phosphorylation.
- 124497387 [DAPK] activates 124499470 [BECN] by phosphorylation.
- Dsp1 activates 124499470 [BECN].
- Vps15 activates Pi3K59F.
- 124497017 [MTMR3_4] inhibits 1-Phosphatidyl-1D-myo-inositol 3-phosphate by dephosphorylation.
- 1-Phosphatidyl-1D-myo-inositol 3-phosphate activates Atg18a/124496921 [WDR45]/124498975 [WDR45] and 124490839 [ZFYVE1].
- EDTP inhibits 1-Phosphatidyl-1D-myo-inositol 3-phosphate by dephosphorylation.
- Atg7 activates Atg12 and 124491992 [GABARAP]/124491652 [MAP1LC]/124495645 [MAP1LC].
- Atg12 binds Atg5.
- 124491282 [ATG10L] activates Atg12.
- Atg16 binds the complex of Atg5 + Atg12.
- The complex of Atg12 + Atg5 + Atg16 activates Atg3.
- The complex of Atg12 + Atg5 + Atg16 indirectly activates 124491992 [GABARAP]/124491652 [MAP1LC]/124495645 [MAP1LC].
- Atg3 activates 124491992 [GABARAP]/124491652 [MAP1LC]/124495645 [MAP1LC].
- Atg4a/Atg4b activates 124491992 [GABARAP]/124491652 [MAP1LC]/124495645 [MAP1LC].
- Phosphatidylethanolamine binds 124491992 [GABARAP]/124491652 [MAP1LC]/124495645 [MAP1LC].
- 124491992 [GABARAP]/124491652 [MAP1LC]/124495645 [MAP1LC] binds bchs/124496433 [NBR1]/124493916 [TAX1BP1].
- bchs/124496433 [NBR1]/124493916 [TAX1BP1] binds RpS27A/124494042 [RP-L40e].
- 124495868 [STX17] binds Snap29.
- Snap29 binds 124495016 [VAMP8].
- Ykt6 binds Snap29.
- 124491992 [GABARAP]/124491652 [MAP1LC]/124495645 [MAP1LC] binds Epg5, 124491350 [PLEKHM1], Vps11 group (Vps11, Vps16A, dor, car, Vps39, lt) and 124495562 [GORASP].
- Epg5 binds Rab7.
- 124495562 [GORASP] binds 124490408 [LAMP1_2].
- Vps11 group binds Rab7.
- 124491350 [PLEKHM1] binds Rab7.

[Genes]
- Pi3K59F (124497801): phosphatidylinositol 3-kinase catalytic subunit type 3-like [K00914; EC 2.7.1.137]
- Pi3K92E (124495310): phosphatidylinositol 4,5-bisphosphate 3-kinase catalytic subunit beta isoform-like [K00922; EC 2.7.1.153]
- 124500072: phosphatidylinositol 4,5-bisphosphate 3-kinase catalytic subunit alpha isoform-like [K00922; EC 2.7.1.153]
- Pten (124496801): uncharacterized protein LOC124496801 [K01110; EC 3.1.3.16, 3.1.3.48, 3.1.3.67]
- 124498425: cathepsin B-like [K01363; EC 3.4.22.1]
- 124498817: cathepsin B-like [K01363; EC 3.4.22.1]
- 124498819: cathepsin B-like [K01363; EC 3.4.22.1]
- 124498820: cathepsin B-like [K01363; EC 3.4.22.1]
- CtsL1 (124493587): cathepsin L [K01365; EC 3.4.22.15]
- 124494928: cathepsin K-like [K01365; EC 3.4.22.15]
- 124496251: procathepsin L-like [K01365; EC 3.4.22.15]
- cathD (124493279): cathepsin D [K01379; EC 3.4.23.5]
- 124490550: ras guanine nucleotide exchange factor B-like [K02649]
- 124497231: phosphatidylinositol 3-kinase regulatory subunit alpha-like [K02649]
- 124494042: ubiquitin-60S ribosomal protein L40-like [K02927]
- RpS27A (124490856): ubiquitin-40S ribosomal protein S27a-like [K02977]
- Traf4 (124495251): LOW QUALITY PROTEIN: uncharacterized protein LOC124495251 [K03175; EC 2.3.2.27]
- eIF2alpha (124498129): eukaryotic translation initiation factor 2 subunit 1-like [K03237]
- Pka-C1 (124489850): cAMP-dependent protein kinase catalytic subunit 1-like isoform X1 [K04345; EC 2.7.11.11]
- Dsor1 (124494243): dual specificity mitogen-activated protein kinase kinase 1-like [K04368; EC 2.7.12.2]
- rl (124497899): mitogen-activated protein kinase 1-like [K04371; EC 2.7.11.24]
- 124491951: serine/threonine-protein phosphatase 2A catalytic subunit beta isoform [K04382; EC 3.1.3.16]
- 124498658: mitogen-activated protein kinase kinase kinase 7-like [K04427; EC 2.7.11.25]
- 124494297: stress-activated protein kinase JNK-like [K04440; EC 2.7.11.24]
- 124496519: stress-activated protein kinase JNK-like [K04440; EC 2.7.11.24]
- Akt (124495108): RAC-gamma serine/threonine-protein kinase-like [K04456; EC 2.7.11.1]
- 124499546: Bcl-2-like 1 (apoptosis regulator Bcl-X) [K04570]
- 124497029: ribosomal protein S6 kinase beta-2-like [K04688; EC 2.7.11.1]
- Itpr (124500132): inositol 1,4,5-triphosphate receptor type 1 [K04958]
- IKKepsilon (124490353): LOW QUALITY PROTEIN: serine/threonine-protein kinase TBK1-like [K05410; EC 2.7.11.10]
- 124493693: putative protein kinase C delta type homolog isoform X1 [K06068; EC 2.7.11.13]
- Pdk1 (124496663): 3-phosphoinositide-dependent protein kinase 1-like [K06276; EC 2.7.11.1]
- 124490408: lysosome-associated membrane glycoprotein 1-like [K06528]
- chico (124495248): insulin receptor substrate 2 [K07187]
- 124494305: LOW QUALITY PROTEIN: CBL-interacting protein kinase 28-like [K07198; EC 2.7.11.31]
- 124494576: serine/threonine-protein kinase atg1-like [K07198; EC 2.7.11.31]
- 124494873: serine/threonine-protein kinase HRK1-like [K07198; EC 2.7.11.31]
- AMPKalpha (124495999): 5'-AMP-activated protein kinase catalytic subunit alpha-2-like [K07198; EC 2.7.11.31]
- mTor (124498599): serine/threonine-protein kinase Tor [K07203; EC 2.7.11.1]
- raptor (124493940): regulatory associated protein of MTOR complex 1 [K07204]
- Tsc1 (124492232): uncharacterized protein LOC124492232 [K07206]
- gig (124490107): LOW QUALITY PROTEIN: tuberin-like [K07207]
- Rheb (124494174): GTP-binding protein Rheb-like [K07208]
- 124496052: serine/threonine-protein kinase STK11-like [K07298; EC 2.7.11.1]
- 124496060: serine/threonine-protein kinase stk11-like [K07298; EC 2.7.11.1]
- Ras85D (124490454): GTPase HRas [K07827]
- Rab1 (124490523): ras-related protein ORAB-1-like [K07874]
- Rab7 (124492674): RAS oncogene family member Rab7 [K07897; EC 3.6.5.2]
- Rab8 (124496320): ras-related protein Rab-8B-like [K07901]
- 124500361: hypoxia-inducible factor 1 alpha [K08268]
- Atg1 (124499780): serine/threonine-protein kinase unc-51-like [K08269; EC 2.7.11.1]
- Atg13 (124498035): LOW QUALITY PROTEIN: autophagy-related protein 13 homolog [K08331]
- Vps15 (124499375): phosphoinositide 3-kinase regulatory subunit 4-like [K08333; EC 2.7.11.1]
- 124499470: beclin-1-like [K08334]
- Atg12 (124496947): autophagy protein 12-like [K08336]
- Atg7 (124499287): ubiquitin-like modifier-activating enzyme ATG7 [K08337]
- Atg5 (124495566): autophagy protein 5-like [K08339]
- 124491992: gamma-aminobutyric acid receptor-associated protein-like [K08341]
- Atg4a (124491608): cysteine protease ATG4B-like [K08342; EC 3.4.22.-]
- Atg4b (124495625): cysteine protease ATG4C-like [K08342; EC 3.4.22.-]
- Atg3 (124498525): ubiquitin-like-conjugating enzyme ATG3 [K08343]
- 124495868: LOW QUALITY PROTEIN: syntaxin-7-like [K08491]
- Snap29 (124492483): synaptosomal-associated protein 29kDa [K08509]
- 124495016: vesicle-associated membrane protein 4-like [K08512]
- Ykt6 (124499838): synaptobrevin homolog YKT6-like [K08516]
- 124497387: LOW QUALITY PROTEIN: death-associated protein kinase dapk-1-like [K08803; EC 2.7.11.1]
- 124493863: serine/threonine-protein kinase/endoribonuclease IRE1-like [K08852; EC 2.7.11.1, 3.1.26.-]
- 124492908: eukaryotic translation initiation factor 2-alpha kinase-like [K08860; EC 2.7.11.1]
- 124491652: microtubule-associated proteins 1A/1B light chain 3C-like [K10435]
- 124495645: microtubule-associated proteins 1A/1B light chain 3B-like [K10435]
- Dsp1 (124490993): high mobility group protein B1 [K10802]
- EndoB (124500393): endophilin-B1-like isoform X1 [K11248]
- BNIP3 (124498173): BCL2/adenovirus E1B 19 kDa protein-interacting protein 3-like [K15464]
- 124492904: Ras-related GTP-binding protein A/B [K16185]
- 124498326: Ras-related GTP-binding protein A/B [K16185]
- RagC-D (124495183): ras-related GTP binding C/D [K16186]
- 124499848: uncharacterized protein LOC124499848 [K16196; EC 2.7.11.1]
- Atg17 (124499240): RB1-inducible coiled-coil protein 1-like [K17589]
- 124490839: zinc finger FYVE domain-containing protein 1-like [K17603]
- Tap42 (124496054): immunoglobulin-binding protein 1-like [K17606]
- 124491282: uncharacterized protein LOC124491282 [K17888]
- Atg14 (124495045): LOW QUALITY PROTEIN: beclin 1-associated autophagy-related key regulator-like [K17889]
- Atg16 (124495688): autophagy-related protein 16-like [K17890]
- Atg2 (124490316): autophagy-related protein 2 homolog B-like [K17906]
- Atg9 (124492477): autophagy-related protein 9A-like [K17907]
- Atg18a (124496591): WD repeat domain phosphoinositide-interacting protein 2-like isoform X1 [K17908]
- 124496433: uncharacterized protein LOC124496433 [K17987]
- 124497017: probable serine/threonine-protein kinase pats1 [K18082; EC 3.1.3.48, 3.1.3.64, 3.1.3.95]
- EDTP (124498375): myotubularin-related protein 14-like [K18086; EC 3.1.3.64, 3.1.3.95]
- Atg101 (124499548): autophagy-related protein 101-like [K19730]
- Vps11 (124495711): vacuolar protein sorting 11 [K20179]
- Vps16A (124495817): vacuolar protein sorting 16 [K20180]
- dor (124490844): vacuolar protein sorting-associated protein 18 dor [K20181]
- car (124498438): vacuolar protein sorting-associated protein 33A [K20182]
- Vps39 (124493163): vacuolar protein sorting 39 [K20183]
- lt (124500513): vacuolar protein sorting-associated protein light [K20184]
- 124500268: transcription factor SPT20 homolog [K21245]
- 124491182: uncharacterized protein LOC124491182 [K21246]
- 124489799: vacuole membrane protein 1 [K21248]
- 124491271: uncharacterized protein LOC124491271 [K21249]
- 124493916: calcium-binding and coiled-coil domain-containing protein 2-like [K21347]
- bchs (124496975): LOW QUALITY PROTEIN: WD repeat and FYVE domain-containing protein 3-like [K22262]
- 124496921: WD repeat domain phosphoinositide-interacting protein 3-like [K22991]
- 124498975: WD repeat domain phosphoinositide-interacting protein 4-like [K22991]
- 124491350: pleckstrin homology domain-containing family M member 3-like [K23282]
- Epg5 (124490775): uncharacterized protein LOC124490775 [K23883]
- 124495562: Golgi reassembly-stacking protein [K26797]
